Organism: Ananas comosus
Source: MapMan bin assignment (PLAZA 5.0)

Genes assigned to this bin (2):
- Aco030093
- LOC109713312 (succinate--CoA ligase [ADP-forming] subunit alpha, mitochondrial-like)

MapMan bin: Cellular respiration > tricarboxylic acid cycle > succinyl-CoA ligase heterodimer > subunit alpha
Identifier: 2.3.5.1
Parent bin: Cellular respiration > tricarboxylic acid cycle > succinyl-CoA ligase heterodimer
